MapMan bin: Coenzyme metabolism > lipoic acid biosynthesis
Species: Carica papaya
Database: MapMan bin assignment (PLAZA 5.0)
Identifier: 7.15
Parent bin: Coenzyme metabolism
Child terms with annotated genes: Coenzyme metabolism > lipoic acid biosynthesis > lipoyltransferase (1)

Coenzyme metabolism > lipoic acid biosynthesis > lipoyltransferase (1):
Cpa.g.sc64.28
